Pentose phosphate pathway in Streptomyces sporangiiformans

Class: Carbohydrate degradation. Proteins placed by automatic annotation (unreviewed entries).

Sub-pathway: D-glyceraldehyde 3-phosphate and beta-D-fructose 6-phosphate from D-ribose 5-phosphate and D-xylulose 5-phosphate (non-oxidative stage)
Step 2 of 3: transaldolase (EC 2.2.1.2). Genes: tal (FGD71_046295, A0A505CYR7), tal (FGD71_005115, A0A505DPS5), tal (FGD71_003205, A0A505DQT2)
  D-sedoheptulose 7-phosphate + D-glyceraldehyde 3-phosphate = D-erythrose 4-phosphate + beta-D-fructose 6-phosphate [RHEA:17053]

Sub-pathway: D-ribulose 5-phosphate from D-glucose 6-phosphate (oxidative stage)
Step 1 of 3: glucose-6-phosphate dehydrogenase (NADP(+)) (EC 1.1.1.49); glucose-6-phosphate dehydrogenase [NAD(P)(+)] (EC 1.1.1.363). Genes: zwf (FGD71_035540, A0A505DAB2), zwf (FGD71_005110, A0A505DPR8)
  D-glucose 6-phosphate + NADP(+) = 6-phospho-D-glucono-1,5-lactone + NADPH + H(+) [RHEA:15841]
Step 2 of 3: 6-phosphogluconolactonase (EC 3.1.1.31). Genes: pgl (FGD71_035550, A0A505D4Y8)
  6-phospho-D-glucono-1,5-lactone + H2O = 6-phospho-D-gluconate + H(+) [RHEA:12556]
Step 3 of 3: phosphogluconate dehydrogenase (NADP(+)-dependent, decarboxylating) (EC 1.1.1.44). Genes: gndA (FGD71_033185, A0A505DG80)
  6-phospho-D-gluconate + NADP(+) = D-ribulose 5-phosphate + CO2 + NADPH [RHEA:10116]

Not placed at a step:
Other members. Genes: tal (FGD71_034845, A0A505D201), FGD71_035535 (A0A505D3Y5), FGD71_037720 (A0A505D917)
